7,8-dihydroneopterin triphosphate biosynthesis in Chthoniobacter flavus Ellin428

Class: Cofactor biosynthesis. Proteins placed by automatic annotation (unreviewed entries).

Sub-pathway: 7,8-dihydroneopterin triphosphate from GTP
Step 1 of 1: GTP cyclohydrolase I (EC 3.5.4.16). Genes: folE2 (CfE428DRAFT_3386, B4D398)
  GTP + H2O = 7,8-dihydroneopterin 3'-triphosphate + formate + H(+) [RHEA:17473]
